L-cysteine biosynthesis in Ascosphaera apis ARSEF 7405

Class: Amino-acid biosynthesis. Proteins placed by automatic annotation (unreviewed entries).

Sub-pathway: L-cysteine from L-homocysteine and L-serine
Step 1 of 2: cystathionine beta-synthase (EC 4.2.1.22). Genes: AAP_00183 (A0A162IST0)
  L-homocysteine + L-serine = L,L-cystathionine + H2O [RHEA:10112]
